Cytoskeleton in muscle cells - Thermochaetoides thermophila
KEGG pathway cthr04820
Organism: Thermochaetoides thermophila (Eukaryotes > Fungi > Ascomycetes > Sordariomycetes)
Projected from a reference pathway through KEGG orthologs, so not all of it need apply to this organism.
Class: Cellular Processes > Cell motility

[Genes]
  CTHT_0014930: putative myosin type-2 heavy chain protein [K10352]
  CTHT_0053450: putative F-actin capping protein [K10365]
  CTHT_0067300: 2-phospho- D-glycerate hydro-lyase-like protein [K01689; EC 4.2.1.11]
  CTHT_0003200: AMP deaminase-like protein [K01490; EC 3.5.4.6]
